CMP-3-deoxy-D-manno-octulosonate biosynthesis in Leeuwenhoekiella nanhaiensis

Class: Nucleotide-sugar biosynthesis. Proteins placed by automatic annotation (unreviewed entries).

Sub-pathway: CMP-3-deoxy-D-manno-octulosonate from 3-deoxy-D-manno-octulosonate and CTP
Step 1 of 1: 3-deoxy-manno-octulosonate cytidylyltransferase (EC 2.7.7.38). Genes: kdsB (CJ305_05270, A0A2G1VV50)
  3-deoxy-alpha-D-manno-oct-2-ulosonate + CTP = CMP-3-deoxy-beta-D-manno-octulosonate + diphosphate [RHEA:23448]
